# Carubv10001868m.g targets

Organism: Capsella rubella
Source: PlantRegMap
Method: promoter scan with the factor's binding motif, no further support

Genes with the motif in their promoter (134):
Carubv10012795m.g, Carubv10014339m.g, Carubv10003309m.g, Carubv10025733m.g, Carubv10005866m.g, Carubv10024748m.g, Carubv10004462m.g, Carubv10004404m.g, Carubv10004122m.g, Carubv10016297m.g, Carubv10014192m.g, Carubv10005597m.g, Carubv10022257m.g, Carubv10025556m.g, Carubv10007698m.g, Carubv10025642m.g, Carubv10004650m.g, Carubv10015225m.g, Carubv10020353m.g, Carubv10020999m.g, Carubv10028179m.g, Carubv10014222m.g, Carubv10019356m.g, Carubv10024929m.g, Carubv10015147m.g,
Carubv10025918m.g, Carubv10002815m.g, Carubv10017312m.g, Carubv10014830m.g, Carubv10019680m.g, Carubv10009979m.g, Carubv10013141m.g, Carubv10003701m.g, Carubv10027031m.g, Carubv10005691m.g, Carubv10016962m.g, Carubv10010163m.g, Carubv10025251m.g, Carubv10022983m.g, Carubv10011899m.g, Carubv10027733m.g, Carubv10014044m.g, Carubv10019082m.g, Carubv10017965m.g, Carubv10003148m.g, Carubv10016135m.g, Carubv10020278m.g, Carubv10016383m.g, Carubv10001152m.g, Carubv10016922m.g,
Carubv10003038m.g, Carubv10028286m.g, Carubv10022053m.g, Carubv10018026m.g, Carubv10017142m.g, Carubv10016356m.g, Carubv10020169m.g, Carubv10013755m.g, Carubv10002538m.g, Carubv10016044m.g, Carubv10027597m.g, Carubv10012992m.g, Carubv10023517m.g, Carubv10022300m.g, Carubv10009331m.g, Carubv10025066m.g, Carubv10000408m.g, Carubv10008651m.g, Carubv10005108m.g, Carubv10006329m.g, Carubv10001845m.g, Carubv10003259m.g, Carubv10001352m.g, Carubv10006063m.g, Carubv10012948m.g,
Carubv10015301m.g, Carubv10006395m.g, Carubv10018119m.g, Carubv10028110m.g, Carubv10001538m.g, Carubv10008800m.g, Carubv10000563m.g, Carubv10019382m.g, Carubv10021322m.g, Carubv10022569m.g, Carubv10016691m.g, Carubv10024569m.g, Carubv10026438m.g, Carubv10019450m.g, Carubv10026557m.g, Carubv10000648m.g, Carubv10010406m.g, Carubv10007242m.g, Carubv10011006m.g, Carubv10004273m.g, Carubv10019179m.g, Carubv10012950m.g, Carubv10025023m.g, Carubv10006709m.g, Carubv10017090m.g,
Carubv10020059m.g, Carubv10017490m.g, Carubv10017234m.g, Carubv10011996m.g, Carubv10025532m.g, Carubv10001685m.g, Carubv10013771m.g, Carubv10026184m.g, Carubv10027552m.g, Carubv10009999m.g, Carubv10014757m.g, Carubv10004239m.g, Carubv10003974m.g, Carubv10026713m.g, Carubv10016856m.g, Carubv10011077m.g, Carubv10013733m.g, Carubv10028042m.g, Carubv10014731m.g, Carubv10019580m.g, Carubv10003632m.g, Carubv10021306m.g, Carubv10001304m.g, Carubv10027053m.g, Carubv10017902m.g,
Carubv10026728m.g, Carubv10013686m.g, Carubv10027650m.g, Carubv10020272m.g, Carubv10025707m.g, Carubv10006922m.g, Carubv10012803m.g, Carubv10014150m.g, Carubv10008152m.g
